Organism: Lactuca sativa

Inferred computationally, by protein orthology, from the curated rice pathway; names of forms and residue numbers follow that pathway's proteins.

Steps:

Step 1: coumarinic acid-beta-D-glucoside+H2O->coumarinate+beta-D-glucose
Reaction: coumarinic acid-beta-D-glucoside + H2O -> coumarinate + beta-D-glucose
Location: cytosol
Catalysed by: gene-LSAT_8X1461, beta-glucosidase activity (EC 3.2.1.21)
Where:
  coumarinic acid-beta-D-glucoside = 2-(beta-D-glucosyloxy)-cis-cinnamic acid
  coumarinate = 2-(beta-D-glucosyloxy)-cis-cinnamate
  beta-D-glucose = D-glucopyranose

Participating genes (1): gene-LSAT_8X1461

Pathway: Coumarin biosynthesis (via 2-coumarate)
Plant Reactome R-LSA-1119284; GO: coumarin biosynthetic process (GO:0009805)

Parent pathway: Secondary metabolism